PlantSEED subsystem: Pentose phosphate pathway

Organism: Vitis vinifera. PlantSEED functional roles with their genes and reactions; genes were assigned by protein similarity to curated Arabidopsis enzymes.

Transketolase (EC 2.2.1.1)
  genes: GSVIVT01018555001, GSVIVT01027667001, GSVIVT01016247001
  Glyceraldehyde3-phosphate + beta-D-Fructose 6-phosphate <=> D-Xylulose5-phosphate + D-Erythrose4-phosphate
  Glyceraldehyde3-phosphate + Sedoheptulose7-phosphate <=> ribose-5-phosphate + D-Xylulose5-phosphate
Ribose-phosphate pyrophosphokinase (EC 2.7.6.1)
  genes: GSVIVT01004085001, GSVIVT01000780001, GSVIVT01013241001
  ATP + ribose-5-phosphate <=> AMP + H+ + PRPP
Gluconokinase (EC 2.7.1.12)
  genes: GSVIVT01024450001
  ATP + GLCN <=> ADP + H+ + 6-Phospho-D-gluconate
6-phosphogluconate dehydrogenase, decarboxylating (EC 1.1.1.44)
  genes: GSVIVT01010170001, GSVIVT01010171001
  NADP + 6-Phospho-D-gluconate <=> NADPH + CO2 + D-Ribulose5-phosphate
  NAD + 6-Phospho-D-gluconate <=> NADH + CO2 + D-Ribulose5-phosphate
Ribulose-phosphate 3-epimerase (EC 5.1.3.1)
  genes: GSVIVT01001810001, GSVIVT01007976001
  D-Ribulose5-phosphate <=> D-Xylulose5-phosphate
Transaldolase (EC 2.2.1.2)
  genes: GSVIVT01028518001, GSVIVT01004774001, GSVIVT01001274001, GSVIVT01001098001
  Glyceraldehyde3-phosphate + Sedoheptulose7-phosphate <=> D-Erythrose4-phosphate + beta-D-Fructose 6-phosphate
Glucose-6-phosphate 1-dehydrogenase (EC 1.1.1.49)
  genes: GSVIVT01000913001, GSVIVT01030086001, GSVIVT01030079001, GSVIVT01001847001, GSVIVT01031295001
  NADP + beta-D-Glucose 6-phosphate <=> NADPH + H+ + 6-phospho-D-glucono-1-5-lactone
6-phosphogluconolactonase (EC 3.1.1.31), eukaryotic type
  genes: GSVIVT01038616001, GSVIVT01012236001
  H2O + 6-phospho-D-glucono-1-5-lactone => H+ + 6-Phospho-D-gluconate
Ribose 5-phosphate isomerase A (EC 5.3.1.6)
  genes: GSVIVT01025127001
  ribose-5-phosphate <=> D-Ribulose5-phosphate
Ribokinase (EC 2.7.1.12)
  genes: GSVIVT01014076001
  ATP + beta-D-Ribofuranose <=> ADP + H+ + ribose-5-phosphate

Class: Central Carbon

MetaCyc pathways covered: pentose phosphate pathway (non-oxidative branch); pentose phosphate pathway (oxidative branch) I